One subsystem of AGORA2 Roseburia intestinalis ERR1022474, a genome-scale metabolic model of Roseburia intestinalis ERR1022474, version 2.01: 149 reactions and 24 genes (part 1 of 2).

1. anteisoheptadecanoyl-UDP-glucosyltransferase (monoglucosyl)
   1,2-Dianteisoheptadecanoyl-sn-glycerol + UDPglucose <-> proton + Monoglucosyl-1,2 dianteisoheptadecanoylglycerol + UDP  (cytosol)
   Genes: ERR1022474.contigs.RAST.CDS.1868

2. anteisoheptadecanoyl-UDP-glucosyltransferase (diglucosyl)
   Monoglucosyl-1,2 dianteisoheptadecanoylglycerol + UDPglucose <-> Diglucosyl-1,2 dianteisoheptadecanoylglycerol + proton + UDP  (cytosol)
   Genes: ERR1022474.contigs.RAST.CDS.1868

3. 14-methyl-hexa-decanoyl-ACP[acyl-carrier-protein] transferase, EC 2.3.1.180
   14-methyl-hexa-decanoyl-ACP + Coenzyme A <-> acyl carrier protein + fa12coa,Anteiso-C17:0 CoA Anteisoheptadecanoyl-CoA  (cytosol)
   Genes: ERR1022474.contigs.RAST.CDS.1701

4. 2-methylbutanoyl-CoA[acyl-carrier-protein] transferase, EC 2.3.1.180
   2-methylbutanoyl-CoA(4-) + acyl carrier protein <-> 2-methylbutanoyl-ACP,2-methylbutyryl-ACP + Coenzyme A  (cytosol)
   Genes: ERR1022474.contigs.RAST.CDS.1701

5. 12-methyl-tetra-decanoyl-ACP[acyl-carrier-protein] transferase, EC 2.3.1.180
   12-methyl-tetra-decanoyl-ACP + Coenzyme A <-> acyl carrier protein + fa4coa,Anteiso-C15:0 CoA Anteisopentadecanoyl-CoA  (cytosol)
   Genes: ERR1022474.contigs.RAST.CDS.1701

6. 2-methylpropionyl-CoA[acyl-carrier-protein] transferase, EC 2.3.1.180
   acyl carrier protein + isobutyryl-CoA(4-) <-> 2-methylpropionyl-ACP,isobutyryl-ACP + Coenzyme A  (cytosol)
   Genes: ERR1022474.contigs.RAST.CDS.1701

7. 14-methyl-pentadecanoyl-ACP[acyl-carrier-protein] transferase, EC 2.3.1.180
   14-methyl-pentadecanoyl-ACP + Coenzyme A <-> acyl carrier protein + fa6coa,Iso-C16:0 CoA Isohexadecanoyl-CoA  (cytosol)
   Genes: ERR1022474.contigs.RAST.CDS.1701

8. 15-methyl-hexa-decanoyl-ACP[acyl-carrier-protein] transferase, EC 2.3.1.180
   15-methyl-hexa-decanoyl-ACP + Coenzyme A <-> acyl carrier protein + fa11coa, Iso-C17:0 CoA Isoheptadecanoyl-CoA  (cytosol)
   Genes: ERR1022474.contigs.RAST.CDS.1701

9. 13-methyl-tetra-decanoyl-ACP[acyl-carrier-protein] transferase, EC 2.3.1.180
   13-methyl-tetra-decanoyl-ACP + Coenzyme A <-> acyl carrier protein + fa3coa,Iso-C15:0 CoA Isopentadecanoyl-CoA  (cytosol)
   Genes: ERR1022474.contigs.RAST.CDS.1701

10. 12-methyl-tridecanoyl-ACP[acyl-carrier-protein] transferase, EC 2.3.1.180
   12-methyl-tridecanoyl-ACP + Coenzyme A <-> acyl carrier protein + fa1coa,Iso-C14:0 CoA Isotetradecanoyl-CoA  (cytosol)
   Genes: ERR1022474.contigs.RAST.CDS.1701

11. 3-methylbutanoyl-CoA[acyl-carrier-protein] transferase, EC 2.3.1.180
   acyl carrier protein + Isovaleryl-CoA <-> 3-methylbutanoyl-ACP,isovaleryl-ACP + Coenzyme A  (cytosol)
   Genes: ERR1022474.contigs.RAST.CDS.1701

12. hexadecanoyl-ACP[acyl-carrier-protein] transferase, EC 2.3.1.180
   Coenzyme A + Palmitoyl-ACP (n-C16:0ACP) <-> acyl carrier protein + Palmitoyl-CoA (n-C16:0CoA)  (cytosol)
   Genes: ERR1022474.contigs.RAST.CDS.1701

13. stearyl-ACP[acyl-carrier-protein] transferase, EC 2.3.1.180
   Coenzyme A + Octadecanoyl-ACP (n-C18:0ACP) <-> acyl carrier protein + Stearoyl-CoA (n-C18:0CoA)  (cytosol)
   Genes: ERR1022474.contigs.RAST.CDS.1701

14. tetradecanoyl-ACP[acyl-carrier-protein] transferase, EC 2.3.1.180
   Coenzyme A + Myristoyl-ACP (n-C14:0ACP) <-> acyl carrier protein + Tetradecanoyl-CoA (n-C14:0CoA)  (cytosol)
   Genes: ERR1022474.contigs.RAST.CDS.1701

15. myristoyl-1-acylglycerol-3-phosphate O-acyltransferase, EC 2.3.1.51
   1-tetradecanoyl-sn-glycerol 3-phosphate + Tetradecanoyl-CoA (n-C14:0CoA) -> Coenzyme A + 1,2-ditetradecanoyl-sn-glycerol 3-phosphate  (cytosol)
   Genes: ERR1022474.contigs.RAST.CDS.1876 or ERR1022474.contigs.RAST.CDS.3134

16. CDP-diacylglycerol synthetase (n-C14:0), EC 2.7.7.41
   CTP + proton + 1,2-ditetradecanoyl-sn-glycerol 3-phosphate -> CDP-1,2-ditetradecanoylglycerol + Diphosphate  (cytosol)
   Genes: ERR1022474.contigs.RAST.CDS.584

17. Phosphatidylglycerol synthase (n-C14:0), EC 2.7.8.5
   CDP-1,2-ditetradecanoylglycerol + Glycerol 3-phosphate -> CMP + proton + Phosphatidylglycerophosphate (ditetradecanoyl, n-C14:0)  (cytosol)
   Genes: ERR1022474.contigs.RAST.CDS.319 or ERR1022474.contigs.RAST.CDS.2473

18. phosphatidylglycerol phosphate phosphatase (n-C14:0), EC 3.1.3.27
   Water + Phosphatidylglycerophosphate (ditetradecanoyl, n-C14:0) -> Phosphatidylglycerol (ditetradecanoyl, n-C14:0) + hydrogenphosphate  (cytosol)
   Genes: ERR1022474.contigs.RAST.CDS.2375 or ERR1022474.contigs.RAST.CDS.2437

19. myristoyl-cardiolipin synthase, EC 2.7.8.-
   2 Phosphatidylglycerol (ditetradecanoyl, n-C14:0) <-> cardiolipin (tetratetradecanoyl, n-C14:0) + Glycerol  (cytosol)
   Genes: ERR1022474.contigs.RAST.CDS.326 or ERR1022474.contigs.RAST.CDS.317 or ERR1022474.contigs.RAST.CDS.3262 or ERR1022474.contigs.RAST.CDS.671 or ERR1022474.contigs.RAST.CDS.3389

20. palmitoyl-cardiolipin synthase, EC 2.7.8.-
   2 Phosphatidylglycerol (dihexadecanoyl, n-C16:0) <-> cardiolipin (tetrahexadecanoyl, n-C16:0) + Glycerol  (cytosol)
   Genes: ERR1022474.contigs.RAST.CDS.326 or ERR1022474.contigs.RAST.CDS.317 or ERR1022474.contigs.RAST.CDS.3262 or ERR1022474.contigs.RAST.CDS.671 or ERR1022474.contigs.RAST.CDS.3389

21. stearoyl-cardiolipin synthase, EC 2.7.8.-
   2 Phosphatidylglycerol (dioctadecanoyl, n-C18:0) <-> cardiolipin (tetraoctadecanoyl, n-C18:0) + Glycerol  (cytosol)
   Genes: ERR1022474.contigs.RAST.CDS.3262 or ERR1022474.contigs.RAST.CDS.3389 or ERR1022474.contigs.RAST.CDS.671 or ERR1022474.contigs.RAST.CDS.317 or ERR1022474.contigs.RAST.CDS.326

22. anteisopentadecanoyl-cardiolipin synthase, EC 2.7.8.-
   2 Phosphatidylglycerol (12-methyl-tetradecanoyl, anteiso-C15) <-> cardiolipin (12-methyl-tetradecanoyl, anteiso-C15) + Glycerol  (cytosol)
   Genes: ERR1022474.contigs.RAST.CDS.326 or ERR1022474.contigs.RAST.CDS.317 or ERR1022474.contigs.RAST.CDS.3262 or ERR1022474.contigs.RAST.CDS.671 or ERR1022474.contigs.RAST.CDS.3389

23. anteisoheptadecanoyl-cardiolipin synthase, EC 2.7.8.-
   2 Phosphatidylglycerol (14-methyl-hexadecanoyl, anteiso-C17) <-> cardiolipin (14-methyl-hexadecanoyl, anteiso-C17) + Glycerol  (cytosol)
   Genes: ERR1022474.contigs.RAST.CDS.326 or ERR1022474.contigs.RAST.CDS.317 or ERR1022474.contigs.RAST.CDS.3262 or ERR1022474.contigs.RAST.CDS.671 or ERR1022474.contigs.RAST.CDS.3389

24. isotetradecanoyl-cardiolipin synthase, EC 2.7.8.-
   2 Phosphatidylglycerol (12-methyltridecanoyl, iso-C14) <-> cardiolipin (12-methyl-tridecanoyl, iso-C14) + Glycerol  (cytosol)
   Genes: ERR1022474.contigs.RAST.CDS.671 or ERR1022474.contigs.RAST.CDS.3389 or ERR1022474.contigs.RAST.CDS.3262 or ERR1022474.contigs.RAST.CDS.326 or ERR1022474.contigs.RAST.CDS.317

25. isopentadecanoyl-cardiolipin synthase, EC 2.7.8.-
   2 Phosphatidylglycerol (13-methyltetradecanoyl, iso-C15) <-> cardiolipin (13-methyl-tetradecanoyl, iso-C15) + Glycerol  (cytosol)
   Genes: ERR1022474.contigs.RAST.CDS.326 or ERR1022474.contigs.RAST.CDS.317 or ERR1022474.contigs.RAST.CDS.671 or ERR1022474.contigs.RAST.CDS.3389 or ERR1022474.contigs.RAST.CDS.3262

26. isohexadecanoyl-cardiolipin synthase, EC 2.7.8.-
   2 Phosphatidylglycerol (14-methylpentadecanoyl, iso-C16) <-> cardiolipin (14-methyl-pentadecanoyl, iso-C16) + Glycerol  (cytosol)
   Genes: ERR1022474.contigs.RAST.CDS.317 or ERR1022474.contigs.RAST.CDS.326 or ERR1022474.contigs.RAST.CDS.3262 or ERR1022474.contigs.RAST.CDS.3389 or ERR1022474.contigs.RAST.CDS.671

27. isoheptadecanoyl-cardiolipin synthase, EC 2.7.8.-
   2 Phosphatidylglycerol (15-methyl-hexadecanoyl, iso-C17) <-> cardiolipin (15-methyl-hexadecanoyl, iso-C17) + Glycerol  (cytosol)
   Genes: ERR1022474.contigs.RAST.CDS.326 or ERR1022474.contigs.RAST.CDS.317 or ERR1022474.contigs.RAST.CDS.671 or ERR1022474.contigs.RAST.CDS.3389 or ERR1022474.contigs.RAST.CDS.3262

28. Glycerol dehydrogenase, EC 1.1.1.6
   Glycerol + Nicotinamide adenine dinucleotide -> glycerone + proton + Nicotinamide adenine dinucleotide - reduced  (cytosol)
   Genes: ERR1022474.contigs.RAST.CDS.890

29. Glycerol Kinase, EC 2.7.1.30
   ATP + Glycerol -> ADP + Glycerol 3-phosphate + proton  (cytosol)
   Genes: ERR1022474.contigs.RAST.CDS.1217

30. glycerol-3-phosphate acyltransferase (C12:0), EC 2.3.1.15
   Dodecanoyl-ACP (n-C12:0ACP) + Glycerol 3-phosphate -> 1-acyl-sn-glycerol 3-phosphate(2-) + acyl carrier protein  (cytosol)
   Genes: ERR1022474.contigs.RAST.CDS.2646 and (ERR1022474.contigs.RAST.CDS.2577 or ERR1022474.contigs.RAST.CDS.1869)

31. 1-tetradecanoyl-sn-glycerol 3-phosphate O-acyltransferase (n-C12:0), EC 2.3.1.51
   1-acyl-sn-glycerol 3-phosphate(2-) + Dodecanoyl-ACP (n-C12:0ACP) -> acyl carrier protein + 1,2-didodecanoyl-sn-glycerol 3-phosphate  (cytosol)
   Genes: ERR1022474.contigs.RAST.CDS.3134 or ERR1022474.contigs.RAST.CDS.1876

32. CDP-diacylglycerol synthetase (n-C12:0), EC 2.7.7.41
   CTP + proton + 1,2-didodecanoyl-sn-glycerol 3-phosphate -> CDP-1,2-didodecanoylglycerol + Diphosphate  (cytosol)
   Genes: ERR1022474.contigs.RAST.CDS.584

33. Phosphatidylglycerol synthase (n-C12:0), EC 2.7.8.5
   CDP-1,2-didodecanoylglycerol + Glycerol 3-phosphate -> CMP + proton + Phosphatidylglycerophosphate (didodecanoyl, n-C12:0)  (cytosol)
   Genes: ERR1022474.contigs.RAST.CDS.2473 or ERR1022474.contigs.RAST.CDS.319

34. phosphatidylglycerol phosphate phosphatase (n-C14:0), EC 3.1.3.27
   Water + Phosphatidylglycerophosphate (didodecanoyl, n-C12:0) -> Phosphatidylglycerol (didodecanoyl, n-C12:0) + hydrogenphosphate  (cytosol)
   Genes: ERR1022474.contigs.RAST.CDS.2437 or ERR1022474.contigs.RAST.CDS.2375

35. Lysophospholipase L1 (2-acylglycerophosphotidate, n-C12:0), EC 3.1.1.5
   1-acyl-sn-glycerol 3-phosphate(2-) + Water -> laurate + Glycerol 3-phosphate + proton  (cytosol)
   Genes: ERR1022474.contigs.RAST.CDS.913

36. glycerol-3-phosphate acyltransferase (C14:0), EC 2.3.1.15
   Glycerol 3-phosphate + Myristoyl-ACP (n-C14:0ACP) -> 1-tetradecanoyl-sn-glycerol 3-phosphate + acyl carrier protein  (cytosol)
   Genes: (ERR1022474.contigs.RAST.CDS.1869 or ERR1022474.contigs.RAST.CDS.2577) and ERR1022474.contigs.RAST.CDS.2646

37. 1-tetradecanoyl-sn-glycerol 3-phosphate O-acyltransferase (n-C14:0), EC 2.3.1.51
   1-tetradecanoyl-sn-glycerol 3-phosphate + Myristoyl-ACP (n-C14:0ACP) -> acyl carrier protein + 1,2-ditetradecanoyl-sn-glycerol 3-phosphate  (cytosol)
   Genes: ERR1022474.contigs.RAST.CDS.1876 or ERR1022474.contigs.RAST.CDS.3134

38. Lysophospholipase L1 (2-acylglycerophosphotidate, n-C14:0), EC 3.1.1.5
   1-tetradecanoyl-sn-glycerol 3-phosphate + Water -> Glycerol 3-phosphate + proton + tetradecanoate (n-C14:0)  (cytosol)
   Genes: ERR1022474.contigs.RAST.CDS.913

39. glycerol-3-phosphate acyltransferase (C14:1), EC 2.3.1.15
   Glycerol 3-phosphate + cis-tetradec-7-enoyl-[acyl-carrier protein] (n-C14:1) -> 1-tetradec-7-enoyl-sn-glycerol 3-phosphate + acyl carrier protein  (cytosol)
   Genes: (ERR1022474.contigs.RAST.CDS.1869 or ERR1022474.contigs.RAST.CDS.2577) and ERR1022474.contigs.RAST.CDS.2646

40. 1-tetradec-7-enoyl-sn-glycerol 3-phosphate O-acyltransferase (n-C14:1), EC 2.3.1.51
   1-tetradec-7-enoyl-sn-glycerol 3-phosphate + cis-tetradec-7-enoyl-[acyl-carrier protein] (n-C14:1) -> acyl carrier protein + 1,2-ditetradec-7-enoyl-sn-glycerol 3-phosphate  (cytosol)
   Genes: ERR1022474.contigs.RAST.CDS.3134 or ERR1022474.contigs.RAST.CDS.1876

41. CDP-diacylglycerol synthetase (n-C14:1), EC 2.7.7.41
   CTP + proton + 1,2-ditetradec-7-enoyl-sn-glycerol 3-phosphate -> CDP-1,2-ditetradec-7-enoylglycerol + Diphosphate  (cytosol)
   Genes: ERR1022474.contigs.RAST.CDS.584

42. Phosphatidylglycerol synthase (n-C14:1), EC 2.7.8.5
   CDP-1,2-ditetradec-7-enoylglycerol + Glycerol 3-phosphate -> CMP + proton + Phosphatidylglycerophosphate (ditetradec-7-enoyl, n-C14:1)  (cytosol)
   Genes: ERR1022474.contigs.RAST.CDS.2473 or ERR1022474.contigs.RAST.CDS.319

43. phosphatidylglycerol phosphate phosphatase (n-C14:1), EC 3.1.3.27
   Water + Phosphatidylglycerophosphate (ditetradec-7-enoyl, n-C14:1) -> Phosphatidylglycerol (ditetradec-7-enoyl, n-C14:1) + hydrogenphosphate  (cytosol)
   Genes: ERR1022474.contigs.RAST.CDS.2437 or ERR1022474.contigs.RAST.CDS.2375

44. Lysophospholipase L1 (2-acylglycerophosphotidate, n-C14:1), EC 3.1.1.5
   1-tetradec-7-enoyl-sn-glycerol 3-phosphate + Water -> Glycerol 3-phosphate + proton + tetradecenoate (n-C14:1)  (cytosol)
   Genes: ERR1022474.contigs.RAST.CDS.913

45. glycerol-3-phosphate acyltransferase (C16:0), EC 2.3.1.15
   Glycerol 3-phosphate + Palmitoyl-ACP (n-C16:0ACP) -> 1-hexadecanoyl-sn-glycerol 3-phosphate + acyl carrier protein  (cytosol)
   Genes: (ERR1022474.contigs.RAST.CDS.1869 or ERR1022474.contigs.RAST.CDS.2577) and ERR1022474.contigs.RAST.CDS.2646

46. palmitoyl-1-acylglycerol-3-phosphate O-acyltransferase, EC 2.3.1.51
   1-hexadecanoyl-sn-glycerol 3-phosphate + Palmitoyl-CoA (n-C16:0CoA) -> Coenzyme A + 1,2-dihexadecanoyl-sn-glycerol 3-phosphate  (cytosol)
   Genes: ERR1022474.contigs.RAST.CDS.3134 or ERR1022474.contigs.RAST.CDS.1876

47. CDP-diacylglycerol synthetase (n-C16:0), EC 2.7.7.41
   CTP + proton + 1,2-dihexadecanoyl-sn-glycerol 3-phosphate -> CDP-1,2-dihexadecanoylglycerol + Diphosphate  (cytosol)
   Genes: ERR1022474.contigs.RAST.CDS.584

48. Phosphatidylglycerol synthase (n-C16:0), EC 2.7.8.5
   CDP-1,2-dihexadecanoylglycerol + Glycerol 3-phosphate -> CMP + proton + Phosphatidylglycerophosphate (dihexadecanoyl, n-C16:0)  (cytosol)
   Genes: ERR1022474.contigs.RAST.CDS.319 or ERR1022474.contigs.RAST.CDS.2473

49. phosphatidylglycerol phosphate phosphatase (n-C16:0), EC 3.1.3.27
   Water + Phosphatidylglycerophosphate (dihexadecanoyl, n-C16:0) -> Phosphatidylglycerol (dihexadecanoyl, n-C16:0) + hydrogenphosphate  (cytosol)
   Genes: ERR1022474.contigs.RAST.CDS.2437 or ERR1022474.contigs.RAST.CDS.2375

50. 1-hexadecanoyl-sn-glycerol 3-phosphate O-acyltransferase (n-C16:0), EC 2.3.1.51
   1-hexadecanoyl-sn-glycerol 3-phosphate + Palmitoyl-ACP (n-C16:0ACP) -> acyl carrier protein + 1,2-dihexadecanoyl-sn-glycerol 3-phosphate  (cytosol)
   Genes: ERR1022474.contigs.RAST.CDS.3134 or ERR1022474.contigs.RAST.CDS.1876

51. Lysophospholipase L1 (2-acylglycerophosphotidate, n-C16:0), EC 3.1.1.5
   1-hexadecanoyl-sn-glycerol 3-phosphate + Water -> Glycerol 3-phosphate + proton + Hexadecanoate (n-C16:0)  (cytosol)
   Genes: ERR1022474.contigs.RAST.CDS.913

52. glycerol-3-phosphate acyltransferase (C16:1), EC 2.3.1.15
   Glycerol 3-phosphate + cis-hexadec-9-enoyl-[acyl-carrier protein] (n-C16:1) -> 1-hexadec-9-enoyl-sn-glycerol 3-phosphate + acyl carrier protein  (cytosol)
   Genes: (ERR1022474.contigs.RAST.CDS.2577 or ERR1022474.contigs.RAST.CDS.1869) and ERR1022474.contigs.RAST.CDS.2646

53. 1-hexadec-7-enoyl-sn-glycerol 3-phosphate O-acyltransferase (n-C16:1), EC 2.3.1.51
   1-hexadec-9-enoyl-sn-glycerol 3-phosphate + cis-hexadec-9-enoyl-[acyl-carrier protein] (n-C16:1) -> acyl carrier protein + 1,2-dihexadec-9-enoyl-sn-glycerol 3-phosphate  (cytosol)
   Genes: ERR1022474.contigs.RAST.CDS.1876 or ERR1022474.contigs.RAST.CDS.3134

54. CDP-diacylglycerol synthetase (n-C16:1), EC 2.7.7.41
   CTP + proton + 1,2-dihexadec-9-enoyl-sn-glycerol 3-phosphate -> CDP-1,2-dihexadec-9-enoylglycerol + Diphosphate  (cytosol)
   Genes: ERR1022474.contigs.RAST.CDS.584

55. Phosphatidylglycerol synthase (n-C16:1), EC 2.7.8.5
   CDP-1,2-dihexadec-9-enoylglycerol + Glycerol 3-phosphate -> CMP + proton + Phosphatidylglycerophosphate (dihexadec-9-enoyl, n-C16:1)  (cytosol)
   Genes: ERR1022474.contigs.RAST.CDS.2473 or ERR1022474.contigs.RAST.CDS.319

56. phosphatidylglycerol phosphate phosphatase (n-C16:1), EC 3.1.3.27
   Water + Phosphatidylglycerophosphate (dihexadec-9-enoyl, n-C16:1) -> Phosphatidylglycerol (dihexadec-9-enoyl, n-C16:1) + hydrogenphosphate  (cytosol)
   Genes: ERR1022474.contigs.RAST.CDS.2375 or ERR1022474.contigs.RAST.CDS.2437

57. Lysophospholipase L1 (2-acylglycerophosphotidate, n-C16:1), EC 3.1.1.5
   1-hexadec-9-enoyl-sn-glycerol 3-phosphate + Water -> Glycerol 3-phosphate + proton + Hexadecenoate (n-C16:1)  (cytosol)
   Genes: ERR1022474.contigs.RAST.CDS.913

58. glycerol-3-phosphate acyltransferase (C18:0), EC 2.3.1.15
   Glycerol 3-phosphate + Octadecanoyl-ACP (n-C18:0ACP) -> 1-octadecanoyl-sn-glycerol 3-phosphate + acyl carrier protein  (cytosol)
   Genes: (ERR1022474.contigs.RAST.CDS.1869 or ERR1022474.contigs.RAST.CDS.2577) and ERR1022474.contigs.RAST.CDS.2646

59. stearoyl-1-acylglycerol-3-phosphate O-acyltransferase, EC 2.3.1.51
   1-octadecanoyl-sn-glycerol 3-phosphate + Stearoyl-CoA (n-C18:0CoA) -> Coenzyme A + 1,2-dioctadecanoyl-sn-glycerol 3-phosphate  (cytosol)
   Genes: ERR1022474.contigs.RAST.CDS.3134 or ERR1022474.contigs.RAST.CDS.1876

60. CDP-diacylglycerol synthetase (n-C18:0), EC 2.7.7.41
   CTP + proton + 1,2-dioctadecanoyl-sn-glycerol 3-phosphate -> CDP-1,2-dioctadecanoylglycerol + Diphosphate  (cytosol)
   Genes: ERR1022474.contigs.RAST.CDS.584

61. Phosphatidylglycerol synthase (n-C18:0), EC 2.7.8.5
   CDP-1,2-dioctadecanoylglycerol + Glycerol 3-phosphate -> CMP + proton + Phosphatidylglycerophosphate (dioctadecanoyl, n-C18:0)  (cytosol)
   Genes: ERR1022474.contigs.RAST.CDS.319 or ERR1022474.contigs.RAST.CDS.2473

62. phosphatidylglycerol phosphate phosphatase (n-C18:0), EC 3.1.3.27
   Water + Phosphatidylglycerophosphate (dioctadecanoyl, n-C18:0) -> Phosphatidylglycerol (dioctadecanoyl, n-C18:0) + hydrogenphosphate  (cytosol)
   Genes: ERR1022474.contigs.RAST.CDS.2437 or ERR1022474.contigs.RAST.CDS.2375

63. Phosphatidylserine syntase (n-C18:0), EC 2.7.8.8
   CDP-1,2-dioctadecanoylglycerol + L-serine -> CMP + proton + phosphatidylserine (dioctadecanoyl, n-C18:0)  (cytosol)

64. Phosphatidylserine decarboxylase (n-C18:0), EC 4.1.1.65
   proton + phosphatidylserine (dioctadecanoyl, n-C18:0) -> Carbon dioxide + phosphatidylethanolamine (dioctadecanoyl, n-C18:0)  (cytosol)

65. 1-octadecanoyl-sn-glycerol 3-phosphate O-acyltransferase (n-C18:0), EC 2.3.1.51
   1-octadecanoyl-sn-glycerol 3-phosphate + Octadecanoyl-ACP (n-C18:0ACP) -> acyl carrier protein + 1,2-dioctadecanoyl-sn-glycerol 3-phosphate  (cytosol)
   Genes: ERR1022474.contigs.RAST.CDS.3134 or ERR1022474.contigs.RAST.CDS.1876

66. Lysophospholipase L1 (2-acylglycerophosphotidate, n-C18:0), EC 3.1.1.5
   1-octadecanoyl-sn-glycerol 3-phosphate + Water -> Glycerol 3-phosphate + proton + octadecanoate (n-C18:0)  (cytosol)
   Genes: ERR1022474.contigs.RAST.CDS.913

67. glycerol-3-phosphate acyltransferase (C18:1), EC 2.3.1.15
   Glycerol 3-phosphate + cis-octadec-11-enoyl-[acyl-carrier protein] (n-C18:1) -> 1-octadec-11-enoyl-sn-glycerol 3-phosphate + acyl carrier protein  (cytosol)
   Genes: (ERR1022474.contigs.RAST.CDS.2577 or ERR1022474.contigs.RAST.CDS.1869) and ERR1022474.contigs.RAST.CDS.2646

68. 1-octadec-7-enoyl-sn-glycerol 3-phosphate O-acyltransferase (n-C18:1), EC 2.3.1.51
   1-octadec-11-enoyl-sn-glycerol 3-phosphate + cis-octadec-11-enoyl-[acyl-carrier protein] (n-C18:1) -> acyl carrier protein + 1,2-dioctadec-11-enoyl-sn-glycerol 3-phosphate  (cytosol)
   Genes: ERR1022474.contigs.RAST.CDS.1876 or ERR1022474.contigs.RAST.CDS.3134

69. CDP-diacylglycerol synthetase (n-C18:1), EC 2.7.7.41
   CTP + proton + 1,2-dioctadec-11-enoyl-sn-glycerol 3-phosphate -> CDP-1,2-dioctadec-11-enoylglycerol + Diphosphate  (cytosol)
   Genes: ERR1022474.contigs.RAST.CDS.584

70. Phosphatidylglycerol synthase (n-C18:1), EC 2.7.8.5
   CDP-1,2-dioctadec-11-enoylglycerol + Glycerol 3-phosphate -> CMP + proton + Phosphatidylglycerophosphate (dioctadec-11-enoyl, n-C18:1)  (cytosol)
   Genes: ERR1022474.contigs.RAST.CDS.319 or ERR1022474.contigs.RAST.CDS.2473

71. phosphatidylglycerol phosphate phosphatase (n-C18:1), EC 3.1.3.27
   Water + Phosphatidylglycerophosphate (dioctadec-11-enoyl, n-C18:1) -> Phosphatidylglycerol (dioctadec-11-enoyl, n-C18:1) + hydrogenphosphate  (cytosol)
   Genes: ERR1022474.contigs.RAST.CDS.2375 or ERR1022474.contigs.RAST.CDS.2437

72. Lysophospholipase L1 (2-acylglycerophosphotidate, n-C18:1), EC 3.1.1.5
   1-octadec-11-enoyl-sn-glycerol 3-phosphate + Water -> Glycerol 3-phosphate + proton + octadecenoate (n-C18:1)  (cytosol)
   Genes: ERR1022474.contigs.RAST.CDS.913

73. anteisopentadecanoyl-glycerol-3-phosphate O-acyltransferase, EC 2.3.1.15
   fa4coa,Anteiso-C15:0 CoA Anteisopentadecanoyl-CoA + Glycerol 3-phosphate + proton -> 1-anteisopentadecanoyl-sn-glycerol 3-phosphate (12-methyl-tetradecanoyl, anteiso-C15) + Coenzyme A  (cytosol)
   Genes: ERR1022474.contigs.RAST.CDS.2646 and (ERR1022474.contigs.RAST.CDS.2577 or ERR1022474.contigs.RAST.CDS.1869)

74. anteisopentadecanoyl-1-acylglycerol-3-phosphate O-acyltransferase, EC 2.3.1.51
   1-anteisopentadecanoyl-sn-glycerol 3-phosphate (12-methyl-tetradecanoyl, anteiso-C15) + fa4coa,Anteiso-C15:0 CoA Anteisopentadecanoyl-CoA -> Coenzyme A + proton + 1,2-dianteisopentadecanoyl-sn-glycerol 3-phosphate (12-methyl-tetradecanoyl, anteiso-C15)  (cytosol)
   Genes: ERR1022474.contigs.RAST.CDS.3134 or ERR1022474.contigs.RAST.CDS.1876

75. anteisopentadecanoyl-phosphatidate cytidylyltransferase, EC 2.7.7.41
   CTP + proton + 1,2-dianteisopentadecanoyl-sn-glycerol 3-phosphate (12-methyl-tetradecanoyl, anteiso-C15) -> CDP-1,2-dianteisopentadecanoylglycerol (12-methyl-tetradecanoyl, anteiso-C15) + Diphosphate  (cytosol)
   Genes: ERR1022474.contigs.RAST.CDS.584

76. anteisopentadecanoyl-CDPdiacylglycerolsn-glycerol-3-phosphate 3-phosphatidyltransferase, EC 2.7.8.5
   CDP-1,2-dianteisopentadecanoylglycerol (12-methyl-tetradecanoyl, anteiso-C15) + Glycerol 3-phosphate -> CMP + proton + Phosphatidylglycerophosphate (12-methyl-tetradecanoyl, anteiso-C15)  (cytosol)
   Genes: ERR1022474.contigs.RAST.CDS.2473 or ERR1022474.contigs.RAST.CDS.319

Subsystem: Glycerophospholipid metabolism